Chromatin organisation > DNA methylation > RNA-directed DNA methylation (RdDM) pathway > RNA polymerase-IV-positioning factor (SHH)
Allium sativum, MapMan bin assignment (PLAZA 5.0)

Identifier: 12.5.1.7
Parent bin: Chromatin organisation > DNA methylation > RNA-directed DNA methylation (RdDM) pathway

Genes assigned to this bin (3):
- Asa1G04184
- Asa2G05293
- Asa2G07503
